Carnitine biosynthesis in Thamnophis sirtalis

Class: Amine and polyamine biosynthesis. Proteins placed by automatic annotation (unreviewed entries).

Member: trimethyllysine dioxygenase (EC 1.14.11.8). Genes: TMLHE (A0A6I9Y7W6)
  N(6),N(6),N(6)-trimethyl-L-lysine + 2-oxoglutarate + O2 = (3S)-3-hydroxy-N(6),N(6),N(6)-trimethyl-L-lysine + succinate + CO2 [RHEA:14181]
Member: gamma-butyrobetaine dioxygenase (EC 1.14.11.1). Genes: BBOX1 (A0A6I9Y0Y0)
  4-(trimethylamino)butanoate + 2-oxoglutarate + O2 = carnitine + succinate + CO2 [RHEA:24028]
